Ergosterol biosynthesis in Tuber melanosporum Mel28

Class: Steroid metabolism. Proteins placed by automatic annotation (unreviewed entries).

Other members. Genes: GSTUM_00002798001 (D5G841)
